Pathway: Carotenoid biosynthesis - Occallatibacter riparius
KEGG pathway orp00906
Organism: Occallatibacter riparius (Prokaryotes > Bacteria > Acidobacteriota > Occallatibacter)
Projected from a reference pathway through KEGG orthologs, so not all of it need apply to this organism.
Only part of this genome's gene assignments is listed here.
Class: Metabolism > Metabolism of terpenoids and polyketides

## Reactions
4,4'-Diaponeurosporen-4-al => 4,4'-Diaponeurosporenic acid. 4,4'-Diaponeurosporen-4-al + Reduced acceptor + Oxygen <=> 4,4'-Diaponeurosporenic acid + Acceptor + H2O (R09728, EC 1.2.99.-). Catalysed by diapolycopene oxygenase: crtI (MOP44_13920).
4,4'-Diaponeurosporene => 4,4'-Diaponeurosporenic acid. 4,4'-Diaponeurosporene + 3 Reduced acceptor + 3 Oxygen <=> 4,4'-Diaponeurosporenic acid + 3 Acceptor + 4 H2O (R07654). Catalysed by diapolycopene oxygenase: crtI.
4,4'-Diapolycopene => 4,4'-Diapolycopenedial. 4,4'-Diapolycopene + 4 Reduced acceptor + 4 Oxygen <=> 4,4'-Diapolycopenedial + 4 Acceptor + 6 H2O (R09671, EC 1.14.99.44). Catalysed by diapolycopene oxygenase: crtI.
